Chlorocyclohexane and chlorobenzene degradation - Aquipluma nitroreducens
KEGG pathway anf00361
Organism: Aquipluma nitroreducens (Prokaryotes > Bacteria > Bacteroidota > Aquipluma)
Genes are placed on KEGG's reference pathway by orthology. The organism may not use every step.
Class: Metabolism > Xenobiotics biodegradation and metabolism

Reactions:
  Chloroacetic acid => Glycolate. Chloroacetic acid + H2O <=> Glycolate + Hydrochloric acid (R05287, EC 3.8.1.2). Catalysed by 2-haloacid dehalogenase: AQPE_4929.
